One subsystem of Path2Models BMID000000142512, a genome-scale metabolic model of Cucumis sativus: 25 reactions and 66 genes.
The model assigns no subsystems; reactions are grouped by the KEGG pathway of their KEGG reaction, so a group may be only a fragment of its pathway. Arrows are two-way because the pipeline did not curate directions.

1. oxalosuccinate carboxy-lyase (2-oxoglutarate-forming), EC 1.1.1.41, 1.1.1.42, 4.1.1.-
   H(+) + oxalatosuccinate(3-) ⇌ CO(2) + 2-oxoglutarate  (intracellular)
   Genes: LOC101202770 or IDH or LOC101213909 or LOC101214612 or LOC101219331 or 101223515
   KEGG R00268

2. R00621, EC 1.2.4.2
   2 H(+) + 2-oxoglutarate + Thiamine diphosphate ⇌ CO(2) + 3-Carboxy-1-hydroxypropyl-ThPP  (intracellular)
   Genes: LOC101222022 or 101223766
   KEGG R00621

3. R03316, EC 1.2.4.2
   [Dihydrolipoyllysine-residue succinyltransferase] S-succinyldihydrolipoyllysine + Thiamine diphosphate ⇌ 3-Carboxy-1-hydroxypropyl-ThPP + Enzyme N6-(lipoyl)lysine  (intracellular)
   Genes: LOC101222022 or 101223766
   KEGG R03316

4. R03270, EC 1.2.4.1
   H(+) + [Dihydrolipoyllysine-residue acetyltransferase] S-acetyldihydrolipoyllysine + Thiamine diphosphate ⇌ 2-Hydroxyethyl-ThPP + Enzyme N6-(lipoyl)lysine  (intracellular)
   Genes: LOC101204247 or LOC101205918 or LOC101208773 or LOC101215598 or LOC101220981 or LOC101203257 or LOC101205566 or LOC101207718 or LOC101207963 or LOC101209306 or LOC101215151 or LOC101217174 or LOC101222823 or 101224906 or 101227564 or 101229288
   KEGG R03270

5. pyruvate:thiamin diphosphate acetaldehydetransferase (decarboxylating), EC 1.2.4.1, 2.2.1.6, 4.1.1.1
   H(+) + H(+) + pyruvate + Thiamine diphosphate ⇌ CO(2) + 2-Hydroxyethyl-ThPP  (intracellular)
   Genes: LOC101207963 or LOC101217174 or 101229288 or LOC101204247 or LOC101205918 or LOC101208773 or LOC101215598 or LOC101220981 or LOC101208212 or LOC101212902 or LOC101213339 or LOC101203257 or LOC101205566 or LOC101207718 or LOC101209306 or LOC101215151 or LOC101222823 or 101224906 or 101227564
   KEGG R00014

6. ATP:oxaloacetate carboxy-lyase (transphosphorylating;phosphoenolpyruvate-forming), EC 4.1.1.49
   CO(2) + ADP + phosphoenolpyruvate ⇌ ATP + oxaloacetate  (intracellular)
   Genes: LOC101220209 or LOC101222382 or 101225457 or 101232041 or PPC2 or LOC101208329 or PPC3 or 101225398 or 101230182
   KEGG R00341

7. acetyl-CoA:oxaloacetate C-acetyltransferase [(pro-S)-carboxymethyl-forming, ADP-phosphorylating], EC 2.3.3.8, 4.1.3.6
   CoA + citrate + ATP ⇌ acetyl-CoA(4-) + oxaloacetate + ADP + phosphate  (intracellular)
   Genes: LOC101209126 or LOC101216462 or LOC101222110 or LOC101209376 or LOC101220412 or 101227011
   KEGG R00352

8. acetyl-CoA:enzyme N6-(dihydrolipoyl)lysine S-acetyltransferase, EC 2.3.1.12
   dihydrolipoylprotein + acetyl-CoA(4-) ⇌ CoA + [Dihydrolipoyllysine-residue acetyltransferase] S-acetyldihydrolipoyllysine  (intracellular)
   Genes: LOC101203257 or LOC101205566 or LOC101215151 or 101224906 or 101227564 or LOC101204247 or LOC101205918 or LOC101207718 or LOC101207963 or LOC101208773 or LOC101209306 or LOC101215598 or LOC101217174 or LOC101220981 or LOC101222823 or 101229288
   KEGG R02569

9. acetyl-CoA:oxaloacetate C-acetyltransferase (thioester-hydrolysing), EC 2.3.3.1, 2.3.3.3, 4.1.3.7
   H2O + acetyl-CoA(4-) + oxaloacetate ⇌ H(+) + CoA + citrate  (intracellular)
   Genes: LOC101209376 or LOC101220412 or 101227011 or LOC101209126 or LOC101216462 or LOC101222110
   KEGG R00351

10. citrate hydro-lyase (cis-aconitate-forming), EC 4.2.1.3, 4.2.1.4
   H2O + cis-aconitate(3-) ⇌ citrate  (intracellular)
   Genes: LOC101217715 or LOC101221392
   KEGG R01325

11. pyruvate:ferredoxin 2-oxidoreductase (CoA-acetylating), EC 1.2.7.-, 1.2.7.1
   H(+) + CO(2) + reduced ferredoxin + acetyl-CoA(4-) ⇌ CoA + oxidized ferredoxin + pyruvate  (intracellular)
   Genes: LOC101203257 or LOC101204247 or LOC101205566 or LOC101205918 or LOC101207718 or LOC101208773 or LOC101209306 or LOC101215151 or LOC101215598 or LOC101220981 or LOC101222823 or 101224906 or 101227564
   KEGG R01196

12. 2-oxoglutarate:ferredoxin oxidoreductase (decarboxylating), EC 1.2.7.3
   2 H(+) + CO(2) + 2 reduced ferredoxin + succinyl-CoA(5-) ⇌ CoA + 2 oxidized ferredoxin + 2-oxoglutarate  (intracellular)
   Genes: LOC101204042 or LOC101207718 or LOC101209306 or LOC101222022 or LOC101222823 or 101223766
   KEGG R01197

13. Isocitrate:NAD+ oxidoreductase (decarboxylating), EC 1.1.1.286, 1.1.1.41
   NAD(+) + isocitrate(3-) ⇌ NADH(2-) + CO(2) + 2-oxoglutarate  (intracellular)
   Genes: LOC101213909 or LOC101214612 or LOC101219331 or 101223515 or LOC101202770 or IDH
   KEGG R00709

14. GTP:oxaloacetate carboxy-lyase (adding GTP;phosphoenolpyruvate-forming), EC 4.1.1.32
   H(+) + oxaloacetate + GTP ⇌ CO(2) + GDP(2-) + phosphoenolpyruvate  (intracellular)
   Genes: PPC2 or LOC101208329 or PPC3 or LOC101220209 or LOC101222382 or 101225398 or 101225457 or 101230182 or 101232041
   KEGG R00431

15. ITP:oxaloacetate carboxy-lyase (adding ITP; phosphoenolpyruvate-forming), EC 4.1.1.32, 4.1.1.49
   H(+) + CO(2) + phosphoenolpyruvate + IDP ⇌ ITP(3-) + oxaloacetate  (intracellular)
   Genes: PPC2 or LOC101208329 or PPC3 or LOC101220209 or LOC101222382 or 101225398 or 101225457 or 101230182 or 101232041
   KEGG R00726

16. Succinate:CoA ligase (IDP-forming), EC 6.2.1.4
   H(+) + phosphate + IDP + succinyl-CoA(5-) ⇌ CoA + succinate(2-) + ITP(3-)  (intracellular)
   Genes: LOC101205496 or LOC101206269
   KEGG R00727

17. Succinate:CoA ligase (ADP-forming), EC 6.2.1.4, 6.2.1.5
   ADP + phosphate + succinyl-CoA(5-) ⇌ CoA + succinate(2-) + ATP  (intracellular)
   Genes: LOC101205496 or LOC101206269
   KEGG R00405

18. Succinate:CoA ligase (GDP-forming), EC 6.2.1.4
   H(+) + CoA + succinate(2-) + GTP ⇌ GDP(2-) + phosphate + succinyl-CoA(5-)  (intracellular)
   Genes: LOC101205496 or LOC101206269
   KEGG R00432

19. succinyl-CoA:enzyme N6-(dihydrolipoyl)lysine S-succinyltransferase, EC 2.3.1.61
   dihydrolipoylprotein + succinyl-CoA(5-) ⇌ CoA + [Dihydrolipoyllysine-residue succinyltransferase] S-succinyldihydrolipoyllysine  (intracellular)
   Genes: LOC101204042 or LOC101207718 or LOC101209306 or LOC101222022 or LOC101222823 or 101223766
   KEGG R02570

20. Succinate:ubiquinone oxidoreductase, EC 1.3.5.1
   succinate(2-) + Ubiquinone ⇌ Ubiquinol + fumarate(2-)  (intracellular)
   Genes: LOC101209955 or LOC101211616 or LOC101220767 or 101231415
   KEGG R02164

21. (S)-malate hydro-lyase (fumarate-forming), EC 4.2.1.2
   H2O + fumarate(2-) ⇌ (S)-malate  (intracellular)
   Genes: LOC101203115 or 101230699
   KEGG R01082

22. (S)-malate:NAD+ oxidoreductase, EC 1.1.1.299, 1.1.1.37, 1.1.1.38
   H(+) + NADH(2-) + oxaloacetate ⇌ NAD(+) + (S)-malate  (intracellular)
   Genes: LOC101204387 or LOC101207078 or LOC101219252 or LOC101221189 or 101225691 or 101227781 or 101228632 or 101232093
   KEGG R00342

23. enzyme N6-(dihydrolipoyl)lysine:NAD+ oxidoreductase, EC 1.8.1.4
   H(+) + NADH(2-) + Enzyme N6-(lipoyl)lysine ⇌ dihydrolipoylprotein + NAD(+)  (intracellular)
   Genes: LOC101207718 or LOC101209306 or LOC101222823 or LOC101204042 or LOC101222022 or 101223766 or LOC101205130 or LOC101206829 or LOC101216174 or LOC101216977 or 101231977 or LOC101203257 or LOC101204247 or LOC101205566 or LOC101205918 or LOC101207963 or LOC101208773 or LOC101215151 or LOC101215598 or LOC101217174 or LOC101220981 or 101224906 or 101227564 or 101229288
   KEGG R07618

24. Isocitrate:NADP+ oxidoreductase, EC 1.1.1.42
   H(+) + oxalatosuccinate(3-) + NADPH ⇌ NADP(+) + isocitrate(3-)  (intracellular)
   Genes: LOC101202770 or IDH or LOC101213909 or LOC101214612 or LOC101219331 or 101223515
   KEGG R01899

25. isocitrate hydro-lyase (cis-aconitate-forming), EC 4.2.1.3
   H2O + cis-aconitate(3-) ⇌ isocitrate(3-)  (intracellular)
   Genes: LOC101217715 or LOC101221392
   KEGG R01900

Subsystem: Citrate cycle (TCA cycle)